Pathway: Glycolysis / Gluconeogenesis - Aquimarina sp. BL5
KEGG pathway aqb00010
Organism: Aquimarina sp. BL5 (Prokaryotes > Bacteria > Bacteroidota > Aquimarina)
Projected from a reference pathway through KEGG orthologs, so not all of it need apply to this organism.
Class: Metabolism > Carbohydrate metabolism

Glycolysis is the process of converting glucose into pyruvate and generating small amounts of ATP (energy) and NADH (reducing power). It is a central pathway that produces important precursor metabolites: six-carbon compounds of glucose-6P and fructose-6P and three-carbon compounds of glycerone-P, glyceraldehyde-3P, glycerate-3P, phosphoenolpyruvate, and pyruvate. Acetyl-CoA, another important precursor metabolite, is produced by oxidative decarboxylation of pyruvate. When the enzyme genes of this pathway are examined in completely sequenced genomes, the reaction steps of three-carbon compounds from glycerone-P to pyruvate form a conserved core module, which is found in almost all organisms and which sometimes contains operon structures in bacterial genomes. Gluconeogenesis is a synthesis pathway of glucose from noncarbohydrate precursors. It is essentially a reversal of glycolysis with minor variations of alternative paths.

Gluconeogenesis, oxaloacetate => fructose-6P (module M00003, complete in this genome):
1) Oxaloacetate => Phosphoenolpyruvate. ATP + Oxaloacetate <=> ADP + Phosphoenolpyruvate + CO2 (R00341, EC 4.1.1.49). Catalysed by phosphoenolpyruvate carboxykinase (ATP): pckA (D1818_16240).
2) Phosphoenolpyruvate <=> 2-Phospho-D-glycerate. 2-Phospho-D-glycerate <=> Phosphoenolpyruvate + H2O (R00658, EC 4.2.1.11). Catalysed by enolase 1/2/3: D1818_20015.
3) 2-Phospho-D-glycerate <=> 3-Phospho-D-glycerate (R01518, EC 5.4.2.12). Catalysed by 2,3-bisphosphoglycerate-independent phosphoglycerate mutase: D1818_09190.
4) 3-Phospho-D-glycerate <=> 3-Phospho-D-glyceroyl phosphate. ATP + 3-Phospho-D-glycerate <=> ADP + 3-Phospho-D-glyceroyl phosphate (R01512, EC 2.7.2.3). Catalysed by phosphoglycerate kinase: D1818_14500.
5) 3-Phospho-D-glyceroyl phosphate <=> D-Glyceraldehyde 3-phosphate. D-Glyceraldehyde 3-phosphate + Orthophosphate + NAD+ <=> 3-Phospho-D-glyceroyl phosphate + NADH + H+ (R01061, EC 1.2.1.12). Catalysed by glyceraldehyde 3-phosphate dehydrogenase (phosphorylating): gap (D1818_01580), D1818_04590, gap (D1818_20680), gap (D1818_22995).
6) D-Glyceraldehyde 3-phosphate <=> Glycerone phosphate (R01015, EC 5.3.1.1). Catalysed by triosephosphate isomerase (TIM): D1818_20180.
7) Glycerone phosphate + D-Glyceraldehyde 3-phosphate <=> D-Fructose 1,6-bisphosphate. D-Fructose 1,6-bisphosphate <=> Glycerone phosphate + D-Glyceraldehyde 3-phosphate (R01068, EC 4.1.2.13). Catalysed by fructose-bisphosphate aldolase, class II: D1818_09430.
8) D-Fructose 1,6-bisphosphate => D-Fructose 6-phosphate. D-Fructose 1,6-bisphosphate + H2O <=> D-Fructose 6-phosphate + Orthophosphate (R00762, EC 3.1.3.11). Catalysed by fructose-1,6-bisphosphatase I: D1818_12710.

Pyruvate oxidation, pyruvate => acetyl-CoA (module M00307, complete in this genome):
1) Pyruvate + Thiamin diphosphate => 2-(alpha-Hydroxyethyl)thiamine diphosphate. Pyruvate + Thiamin diphosphate <=> 2-(alpha-Hydroxyethyl)thiamine diphosphate + CO2 (R00014, EC 1.2.4.1). Catalysed by pyruvate dehydrogenase E1 component subunit alpha: pdhA (D1818_19005); pyruvate dehydrogenase E1 component subunit beta: D1818_10715.
2) 2-(alpha-Hydroxyethyl)thiamine diphosphate + Enzyme N6-(lipoyl)lysine <=> [Dihydrolipoyllysine-residue acetyltransferase] S-acetyldihydrolipoyllysine + Thiamin diphosphate (R03270, EC 1.2.4.1). Catalysed by pyruvate dehydrogenase E1 component subunit alpha: pdhA; pyruvate dehydrogenase E1 component subunit beta: D1818_10715.
3) [Dihydrolipoyllysine-residue acetyltransferase] S-acetyldihydrolipoyllysine <=> Acetyl-CoA + Enzyme N6-(dihydrolipoyl)lysine. Acetyl-CoA + Enzyme N6-(dihydrolipoyl)lysine <=> CoA + [Dihydrolipoyllysine-residue acetyltransferase] S-acetyldihydrolipoyllysine (R02569, EC 2.3.1.12). Catalysed by pyruvate dehydrogenase E2 component (dihydrolipoyllysine-residue acetyltransferase): D1818_19010.
Alternative to steps 1-3: Pyruvate => Acetyl-CoA. Pyruvate + CoA + NAD+ <=> Acetyl-CoA + CO2 + NADH + H+ (R00209, EC 1.2.1.104). Catalysed by pyruvate dehydrogenase E1 component subunit alpha: pdhA; pyruvate dehydrogenase E1 component subunit beta: D1818_10715; dihydrolipoyl dehydrogenase: lpdA (D1818_01435), lpdA (D1818_04205); pyruvate dehydrogenase E2 component (dihydrolipoyllysine-residue acetyltransferase): D1818_19010.
4) Enzyme N6-(dihydrolipoyl)lysine <=> Enzyme N6-(lipoyl)lysine. Enzyme N6-(dihydrolipoyl)lysine + NAD+ <=> Enzyme N6-(lipoyl)lysine + NADH + H+ (R07618, EC 1.8.1.4). Catalysed by dihydrolipoyl dehydrogenase: lpdA.

Glycolysis (Embden-Meyerhof pathway), glucose => pyruvate (module M00001, partly present):
1) alpha-D-Glucose => alpha-D-Glucose 6-phosphate. Reaction R01786 or R02189 or R09085. No gene is listed for this step.
2) alpha-D-Glucose 6-phosphate <=> D-Fructose 6-phosphate (R13199, EC 5.3.1.9). Catalysed by glucose-6-phosphate isomerase: D1818_15485.
3) D-Fructose 6-phosphate => D-Fructose 1,6-bisphosphate. ATP + D-Fructose 6-phosphate <=> ADP + D-Fructose 1,6-bisphosphate (R00756, EC 2.7.1.11). Catalysed by 6-phosphofructokinase 1: pfkA (D1818_22990), pfkA (D1818_25010).
4) D-Fructose 1,6-bisphosphate <=> Glycerone phosphate + D-Glyceraldehyde 3-phosphate. Reaction R01068 (D1818_09430), as in step 7 of module M00003.
5) Glycerone phosphate <=> D-Glyceraldehyde 3-phosphate. Reaction R01015 (D1818_20180), as in step 6 of module M00003.
6) D-Glyceraldehyde 3-phosphate <=> 3-Phospho-D-glyceroyl phosphate. Reaction R01061 (gap, D1818_04590), as in step 5 of module M00003.
7) 3-Phospho-D-glyceroyl phosphate <=> 3-Phospho-D-glycerate. Reaction R01512 (D1818_14500), as in step 4 of module M00003.
8) 3-Phospho-D-glycerate <=> 2-Phospho-D-glycerate. Reaction R01518 (D1818_09190), as in step 3 of module M00003.
9) 2-Phospho-D-glycerate <=> Phosphoenolpyruvate. Reaction R00658 (D1818_20015), as in step 2 of module M00003.
10) Phosphoenolpyruvate => Pyruvate. ATP + Pyruvate <=> ADP + Phosphoenolpyruvate (R00200, EC 2.7.1.40). Catalysed by pyruvate kinase: pyk (D1818_14895).

Further reactions:
alpha-D-Glucose <=> beta-D-Glucose (R01602, EC 5.1.3.3). Catalysed by aldose 1-epimerase: D1818_05270, D1818_15060.
alpha-D-Glucose 6-phosphate <=> beta-D-Glucose 6-phosphate (R02739, EC 5.3.1.9). Catalysed by glucose-6-phosphate isomerase: D1818_15485.
alpha-D-Glucose 6-phosphate <=> beta-D-Fructose 6-phosphate (R02740, EC 5.3.1.9). Catalysed by glucose-6-phosphate isomerase: D1818_15485.
Acetate => Acetyl-CoA. ATP + Acetate + CoA <=> AMP + Diphosphate + Acetyl-CoA (R00235, EC 6.2.1.1). Catalysed by acetyl-CoA synthetase: acs (D1818_24015).
Acetaldehyde <=> Acetate. Acetaldehyde + NAD+ + H2O <=> Acetate + NADH + H+ (R00710, EC 1.2.1.3). Catalysed by aldehyde dehydrogenase (NAD+): D1818_08930.
Acetaldehyde <=> Acetate. Acetaldehyde + NADP+ + H2O <=> Acetate + NADPH + H+ (R00711, EC 1.2.1.-). Catalysed by aldehyde dehydrogenase: D1818_02640.
D-Glucose 1-phosphate => alpha-D-Glucose. D-Glucose 1-phosphate + H2O <=> alpha-D-Glucose + Orthophosphate (R00947, EC 3.1.3.10). Catalysed by glucose-1-phosphatase: D1818_04525.
D-Glucose 1-phosphate <=> alpha-D-Glucose 6-phosphate (R00959, EC 5.4.2.2). Catalysed by phosphoglucomutase: D1818_06570.

Compounds on the reference map, across all species:
Pyruvate; Acetyl-CoA; D-Glucose; Acetate; Oxaloacetate; Thiamin diphosphate; Phosphoenolpyruvate; Acetaldehyde; D-Fructose 6-phosphate; D-Glucose 1-phosphate; Glycerone phosphate; D-Glyceraldehyde 3-phosphate; (S)-Lactate; 3-Phospho-D-glycerate; beta-D-Glucose; 3-Phospho-D-glyceroyl phosphate; alpha-D-Glucose; D-Fructose 1,6-bisphosphate; Ethanol; 2-Phospho-D-glycerate; alpha-D-Glucose 6-phosphate; 2,3-Bisphospho-D-glycerate; beta-D-Glucose 6-phosphate; Salicin; 2-(alpha-Hydroxyethyl)thiamine diphosphate; Arbutin; Arbutin 6-phosphate; Salicin 6-phosphate; Enzyme N6-(lipoyl)lysine; Enzyme N6-(dihydrolipoyl)lysine; [Dihydrolipoyllysine-residue acetyltransferase] S-acetyldihydrolipoyllysine

Modules complete in this genome:
Glycolysis, core module involving three-carbon compounds (M00002)
Gluconeogenesis, oxaloacetate => fructose-6P (M00003)
Pyruvate oxidation, pyruvate => acetyl-CoA (M00307)

Related pathways:
Citrate cycle (TCA cycle); Pentose phosphate pathway; Starch and sucrose metabolism; Pyruvate metabolism; Propanoate metabolism; Carbon fixation by Calvin cycle
